geraniol and geranial biosynthesis

Organism: Daucus carota subsp. Sativus
Source: CarrotCyc enzyme list, placed on PMN pathways by enzyme name (computationally predicted pathway/genome database)

Reaction steps:
1. geranyl diphosphate + H2O => geraniol + diphosphate (EC 4.2.3.-; RXN-8618)
   no enzyme is linked to this step in the database
2. NADP+ + geraniol => H+ + NADPH + geranial (EC 1.1.1.183; GERANIOL-DEHYDROGENASE-RXN)
   enzyme: geraniol dehydrogenase, encoded by DCAR_011657
3. geranial <=> neral (RXN-9193; spontaneous)

Genes (1): DCAR_011657

Identifier: PWY-5829
Synonyms: citral biosynthesis
Pathway class: Monoterpenoid Biosynthesis
Linked pathways: geraniol -> geranyl acetate biosynthesis; geranyl diphosphate -> geranyl diphosphate biosynthesis
Expected taxonomic range: Viridiplantae
Expected taxonomic range: Viridiplantae
References: PMID 17683737, 15184006, 15680986, 20438135, 12481088, 17187833, 17230350, 14657409, 15680985, 16150417, 17592476

Summary (from the reference record of this pathway):
Natural essential oils contain monoterpenes as one of their major constituents. The oil accumulates in glands found in leaves, petals and trichomes, and geraniol is an acyclic monoterpene alcohol that is found in the essential oils of Cymbopogon citratus lemon grass [PMID 17230350], Zingiber officinale ginger [PMID 11743782] and Ocimum basilicum basil [PMID 14657409]. It is also emitted from flowers of many plant species with an intense rose scent. In the camphor tree Cinnamomum tenuipile the leaves accumulate almost 86-98% geraniol in their essential oil [PMID 15680985]. geraniol decreases the acitivity of a key polyamine biosynthesis enzyme, ornithine decarboxylase which is enhanced during cancer growth. The antiproliferative properties of geraniol are based on its inhibitory effect on polyamine metabolism. The oxidation products of geraniol, geranial and neral are often found together,this mixture is also called citral which imparts the characteristic 'lemon' flavor to the oils. Citral is a valuable flavor and scent regent used extensively in food and perfume industry [PMID 16150417], geraniol is also the key precursor of nerol, citronellol and their esters. Many plant enzymes that participate in the biosynthetic pathways of oil compounds have been characterized. geraniol is synthesized from geranyl diphosphate and geraniol synthase (GES) enzyme catalyzing this conversion has been isolated from many species. The flavor and aroma of Solanum lycopersicum has been modified by metabolic engineering of the basil GES gene under the control of the tomato ripening specific polygalactouronase promoter and successfully increased the monoterpene content [PMID 17592476].
